# Nucleotide excision repair - Gekko japonicus (Schlegel's Japanese gecko)
KEGG pathway gja03420
Organism: Gekko japonicus (Schlegel's Japanese gecko) (Eukaryotes > Animals > Reptiles > Squamata)
Projected from a reference pathway through KEGG orthologs, so not all of it need apply to this organism.
Class: Genetic Information Processing > Replication and repair

Nucleotide excision repair (NER) is a mechanism to recognize and repair bulky DNA damage caused by compounds, environmental carcinogens, and exposure to UV-light. In humans hereditary defects in the NER pathway are linked to at least three diseases: xeroderma pigmentosum (XP), Cockayne syndrome (CS), and trichothiodystrophy (TTD). The repair of damaged DNA involves at least 30 polypeptides within two different sub-pathways of NER known as transcription-coupled repair (TCR-NER) and global genome repair (GGR-NER). TCR refers to the expedited repair of lesions located in the actively transcribed strand of genes by RNA polymerase II (RNAP II). In GGR-NER the first step of damage recognition involves XPC-hHR23B complex together with XPE complex (in prokaryotes, uvrAB complex). The following steps of GGR-NER and TCR-NER are similar.

Genes:
  CDK7 (107115490): cyclin dependent kinase 7 [K02202; EC 2.7.11.22, 2.7.11.23]
  POLE (107122105): DNA polymerase epsilon, catalytic subunit [K02324; EC 2.7.7.7]
  POLE2 (107122499): DNA polymerase epsilon 2, accessory subunit [K02325; EC 2.7.7.7]
  POLE3 (107120422): DNA polymerase epsilon 3, accessory subunit [K02326; EC 2.7.7.7]
  POLD1 (107113350): DNA polymerase delta 1, catalytic subunit [K02327; EC 2.7.7.7]
  POLD2 (107117398): DNA polymerase delta 2, accessory subunit [K02328]
  POLR2A (107119815): RNA polymerase II subunit A [K03006; EC 2.7.7.6]
  POLR2J (107107714): RNA polymerase II subunit J [K03008]
  POLR2K (107105830): RNA polymerase II subunit K [K03009]
  POLR2B (107106788): RNA polymerase II subunit B [K03010; EC 2.7.7.6]
  POLR2C (107118984): RNA polymerase II subunit C [K03011]
  POLR2D (107123589): RNA polymerase II subunit D [K03012]
  POLR2E (107107350): RNA polymerase II subunit E [K03013]
  POLR2F (107105937): RNA polymerase II subunit F [K03014]
  POLR2G (107111243): RNA polymerase II subunit G [K03015]
  POLR2H (107123682): RNA polymerase II subunit H [K03016]
  POLR2I (107106183): RNA polymerase II subunit I [K03017]
  GTF2H1 (107115556): general transcription factor IIH subunit 1 [K03141]
  107112781: general transcription factor IIH subunit 2 [K03142]
  GTF2H3 (107117224): general transcription factor IIH subunit 3 [K03143]
  GTF2H4 (107117334): general transcription factor IIH subunit 4 [K03144]
  POLD3 (107116957): DNA polymerase delta 3, accessory subunit [K03504]
  POLD4 (107116823): DNA polymerase delta 4, accessory subunit [K03505]
  RBX1 (107117140): ring-box 1 [K03868; EC 2.3.2.32]
  PCNA (107118755): proliferating cell nuclear antigen [K04802]
  CCNH (107107224): cyclin H [K06634]
  RPA1 (107119402): replication protein A1 [K07466]
  DDB2 (107123208): damage specific DNA binding protein 2 [K10140]
  ERCC8 (107106621): ERCC excision repair 8, CSA ubiquitin ligase complex subunit [K10570]
  CUL4A (107110927): cullin 4A [K10609]
  CUL4B (107123738): cullin 4B [K10609]
  DDB1 (107120363): damage specific DNA binding protein 1 [K10610]
  RPA2 (107116671): replication protein A2 [K10739]
  RPA3 (107110206): replication protein A3 [K10740]
  LIG1 (107109747): DNA ligase 1 [K10747; EC 6.5.1.1, 6.5.1.6, 6.5.1.7]
  RFC1 (107116301): replication factor C subunit 1 [K10754]
  RFC4 (107122360): replication factor C subunit 4 [K10755]
  RFC2 (107124640): replication factor C subunit 2 [K10755]
  RFC3 (107107459): replication factor C subunit 3 [K10756]
  RFC5 (107112307): replication factor C subunit 5 [K10756]
  XPC (107125903): XPC complex subunit, DNA damage recognition and repair factor [K10838]
  RAD23B (107107071): RAD23 homolog B, nucleotide excision repair protein [K10839]
  RAD23A (107117847): RAD23 homolog A, nucleotide excision repair protein [K10839]
  CETN2 (107118208): centrin 2 [K10840]
  ERCC6 (107112992): ERCC excision repair 6, chromatin remodeling factor [K10841]
  MNAT1 (107119529): MNAT1, CDK activating kinase assembly factor [K10842]
  ERCC3 (107111231): ERCC excision repair 3, TFIIH core complex helicase subunit [K10843; EC 5.6.2.4]
  ERCC2 (107114936): ERCC excision repair 2, TFIIH core complex helicase subunit [K10844; EC 5.6.2.3]
  GTF2H5 (107106613): general transcription factor IIH subunit 5 [K10845]
  ERCC5 (107122126): ERCC excision repair 5, endonuclease [K10846]
  XPA (107118363): XPA, DNA damage recognition and repair factor [K10847]
  ERCC4 (107105453): ERCC excision repair 4, endonuclease catalytic subunit [K10848; EC 3.1.-.-]
  ERCC1 (107106823): ERCC excision repair 1, endonuclease non-catalytic subunit [K10849]
  107125366: DNA-directed RNA polymerase II subunit GRINL1A [K21987]
  UVSSA (107109459): UV stimulated scaffold protein A [K23720]
